GMP biosynthesis in Globicatella sulfidifaciens DSM 15739

Class: Purine metabolism. Proteins placed by automatic annotation (unreviewed entries).

Sub-pathway: GMP from XMP (L-Gln route)
Step 1 of 1: GMP synthase (glutamine-hydrolyzing) (EC 6.3.5.2). Genes: guaA (SAMN02746011_00906, A0A1T4KZY6)
  XMP + L-glutamine + ATP + H2O = GMP + L-glutamate + AMP + diphosphate + 2 H(+) [RHEA:11680]
